Organism: Lacrimispora algidixylanolytica. Proteins placed by automatic annotation (unreviewed entries).

Sub-pathway: L-serine from 3-phospho-D-glycerate
Step 2 of 3: phosphoserine transaminase (EC 2.6.1.52). Genes: serC (BET01_17390, A0A419T5H5)
  O-phospho-L-serine + 2-oxoglutarate = 3-phosphooxypyruvate + L-glutamate [RHEA:14329]
  4-(phosphooxy)-L-threonine + 2-oxoglutarate = (R)-3-hydroxy-2-oxo-4-phosphooxybutanoate + L-glutamate [RHEA:16573]

Pathway: L-serine biosynthesis (amino-acid biosynthesis) in Lacrimispora algidixylanolytica.
